Organism: Oleispira antarctica RB-8, genome GCA_000967895.1 (Gammaproteobacteria); 4 of 8 orthologous groups of one pathway present.

- dxs, Deoxyxylulose-5-phosphate synthase (COG1154; EC 2.2.1.7): OLEAN_C36060 (CCK77782.1, 633 aa)
  D-glyceraldehyde 3-phosphate + pyruvate + H(+) = 1-deoxy-D-xylulose 5-phosphate + CO2
- pdxA, 4-hydroxy-L-threonine phosphate dehydrogenase PdxA (COG1995; EC 1.1.1.262): OLEAN_C09050 (CCK75081.1, 351 aa)
  4-(phosphooxy)-L-threonine + NAD(+) = 3-amino-2-oxopropyl phosphate + CO2 + NADH
- pdxJ, Pyridoxine 5'-phosphate synthase PdxJ (COG0854; EC 2.6.99.2): OLEAN_C14650 (CCK75641.1, 247 aa)
  3-amino-2-oxopropyl phosphate + 1-deoxy-D-xylulose 5-phosphate = pyridoxine 5'-phosphate + phosphate + 2 H2O + H(+)
- pdxH, Pyridoxine/pyridoxamine 5'-phosphate oxidase (COG0259; EC 1.4.3.5): OLEAN_C22420 (CCK76418.1, 212 aa)
  (1) pyridoxamine 5'-phosphate + O2 + H2O = pyridoxal 5'-phosphate + H2O2 + NH4(+). (2) pyridoxine 5'-phosphate + O2 = pyridoxal 5'-phosphate + H2O2
Not found in this genome: PdxB (COG1052), pdxK (COG2240), SNZ1 (COG0214), SNZ2 (COG0311)

Pathway or system: Pyridoxal phosphate biosynthesis.
